Organism: Fusarium floridanum. Proteins placed by automatic annotation (unreviewed entries).

Sub-pathway: L-alanine and anthranilate from L-kynurenine
Step 1 of 1: kynureninase (EC 3.7.1.3). Genes: BNA5 (CEP51_011211, A0A428RC03)
  L-kynurenine + H2O = anthranilate + L-alanine + H(+) [RHEA:16813]
  3-hydroxy-L-kynurenine + H2O = 3-hydroxyanthranilate + L-alanine + H(+) [RHEA:25143]
Step 1 of 1: kynureninase (EC 3.7.1.3). Genes: BNA5 (CEP51_012271, A0A428QX48)
  3-hydroxy-L-kynurenine + H2O = 3-hydroxyanthranilate + L-alanine + H(+) [RHEA:25143]
  L-kynurenine + H2O = anthranilate + L-alanine + H(+) [RHEA:16813]

Pathway: L-kynurenine degradation (amino-acid degradation) in Fusarium floridanum.
